Alpha-glycerophosphate cycle in Scaptodrosophila lebanonensis

Class: Phospholipid metabolism. Proteins placed by automatic annotation (unreviewed entries).

Member: glycerol-3-phosphate dehydrogenase (NAD(+)) (EC 1.1.1.8). Genes: LOC115620243 (A0A6J2T2Z5), LOC115626281 (A0A6J2TLK2), LOC115633787 (A0A6J2UFC9)
  sn-glycerol 3-phosphate + NAD(+) = dihydroxyacetone phosphate + NADH + H(+) [RHEA:11092]
